Gluconeogenesis in Paracoccus salipaludis

Class: Carbohydrate biosynthesis. Proteins placed by automatic annotation (unreviewed entries).

Member: glucose-6-phosphate isomerase (EC 5.3.1.9). Genes: pgi (CK240_02945, A0A2A2GKR3)
  alpha-D-glucose 6-phosphate = beta-D-fructose 6-phosphate [RHEA:11816]
Member: triose-phosphate isomerase (EC 5.3.1.1). Genes: tpiA (CK240_09675, A0A2A2GI84)
  D-glyceraldehyde 3-phosphate = dihydroxyacetone phosphate [RHEA:18585]
Member: phosphoenolpyruvate carboxykinase (ATP) (EC 4.1.1.49). Genes: pckA (CK240_02885, A0A2A2GNM5)
  oxaloacetate + ATP = phosphoenolpyruvate + ADP + CO2 [RHEA:18617]
Member: pyruvate carboxylase (EC 6.4.1.1). Genes: CK240_10510 (A0A2A2GJ18)
  hydrogencarbonate + pyruvate + ATP = oxaloacetate + ADP + phosphate + H(+) [RHEA:20844]
